A KEGG organism pathway
Organism: Clostridium novyi (Prokaryotes > Bacteria > Clostridia > Clostridium)
Projected from a reference pathway through KEGG orthologs, so not all of it need apply to this organism.

[Reactions]
* Selenohomocysteine => L-Selenomethionine. Selenohomocysteine + 5-Methyltetrahydropteroyltri-L-glutamate <=> L-Selenomethionine + Tetrahydropteroyltri-L-glutamate (R09365, EC 2.1.1.13). Catalysed by 5-methyltetrahydrofolate--homocysteine methyltransferase: NT01CX_2109.
* L-Selenomethionine => Methaneselenol. L-Selenomethionine + H2O <=> Methaneselenol + Ammonia + 2-Oxobutanoate (R04770, EC 4.4.1.11). Catalysed by methionine-gamma-lyase: megL (NT01CX_0149).
* L-Selenomethionine => Selenomethionyl-tRNA(Met). ATP + L-Selenomethionine + tRNA(Met) <=> AMP + Diphosphate + Selenomethionyl-tRNA(Met) (R04773, EC 6.1.1.10). Catalysed by methionyl-tRNA synthetase: metG (NT01CX_0697).
* Selenite => Hydrogen selenide. Hydrogen selenide + 3 NADP+ + 3 H2O <=> Selenite + 3 NADPH + 5 H+ (R03596, EC 1.8.1.9). Catalysed by thioredoxin reductase (NADPH): NT01CX_2374, trxB (NT01CX_1159).
* Methylselenic acid => Methaneselenol. 2 NADPH + 2 H+ + Methylselenic acid <=> 2 NADP+ + 2 H2O + Methaneselenol (R09372, EC 1.8.1.9). Catalysed by thioredoxin reductase (NADPH): NT01CX_2374, trxB.

The pathway described above: Selenocompound metabolism - Clostridium novyi
KEGG pathway cno00450
Class: Metabolism > Metabolism of other amino acids
